Steroid biosynthesis - Streptacidiphilus sp. P02-A3a
KEGG pathway strh00100
Organism: Streptacidiphilus sp. P02-A3a (Prokaryotes > Bacteria > Actinomycetota > Streptacidiphilus)
Derived from the reference map by orthology, which does not show that the pathway is active here.
Class: Metabolism > Lipid metabolism

Reactions
- Vitamin D3 => Calcidiol. Vitamin D3 + Oxygen + 2 Reduced ferredoxin + 2 H+ <=> Calcidiol + 2 Oxidized ferredoxin + H2O (R11458, EC 1.14.15.22). Catalysed by vitamin D 1,25-hydroxylase: GXP74_28480.
- Calcidiol => Calcitriol. Calcidiol + Oxygen + 2 Reduced ferredoxin + 2 H+ <=> Calcitriol + 2 Oxidized ferredoxin + H2O (R11459, EC 1.14.15.22). Catalysed by vitamin D 1,25-hydroxylase: GXP74_28480.
